Sphingolipid metabolism - Vibrio neptunius
KEGG pathway vnp00600
Organism: Vibrio neptunius (Prokaryotes > Bacteria > other Gammaproteobacteria > Vibrio)
Derived from the reference map by orthology, which does not show that the pathway is active here.
Only part of this genome's gene assignments is listed here.
Class: Metabolism > Lipid metabolism

[Reactions]
- Digalactosylceramide => Galactosylceramide. Digalactosylceramide + H2O <=> Galactosylceramide + D-Galactose (R04019, EC 3.2.1.22). Catalysed by alpha-galactosidase: KW548_07610.
- Gangliotriaosylceramide-II3 sulfate => Lactosylceramide sulfate. Gangliotriaosylceramide-II3 sulfate + H2O <=> Lactosylceramide sulfate + N-Acetyl-D-galactosamine (R12963, EC 3.2.1.52). Catalysed by hexosaminidase: KW548_04540, KW548_14765.
- Globoside => alpha-D-Galactosyl-(1->4)-beta-D-galactosyl-(1->4)-beta-D-glucosyl-(1<->1)-ceramide. alpha-D-Galactosyl-(1->4)-beta-D-galactosyl-(1->4)-beta-D-glucosyl-(1<->1)-ceramide + N-Acetyl-D-galactosamine <=> Globoside + H2O (R04184, EC 3.2.1.52). Catalysed by hexosaminidase: KW548_04540, KW548_14765.
- alpha-D-Galactosyl-(1->4)-beta-D-galactosyl-(1->4)-beta-D-glucosyl-(1<->1)-ceramide => Lactosylceramide. alpha-D-Galactosyl-(1->4)-beta-D-galactosyl-(1->4)-beta-D-glucosyl-(1<->1)-ceramide + H2O <=> D-Galactose + Lactosylceramide (R03618, EC 3.2.1.22). Catalysed by alpha-galactosidase: KW548_07610.
- N-Acetyl-D-galactosaminyl-(N-acetylneuraminyl)-D-galactosyl-D-glucosylceramide => GM3. N-Acetyl-D-galactosaminyl-(N-acetylneuraminyl)-D-galactosyl-D-glucosylceramide + H2O <=> GM3 + N-Acetyl-D-galactosamine (R04586, EC 3.2.1.52). Catalysed by hexosaminidase: KW548_04540, KW548_14765.
- GA2 => Lactosylceramide. GA2 + H2O <=> Lactosylceramide + N-Acetyl-D-galactosamine (R03492, EC 3.2.1.52). Catalysed by hexosaminidase: KW548_04540, KW548_14765.
